Organism: Oryza meridionalis
Source: PlantRegMap (part 1 of 2)
Method: promoter scan with the factor's binding motif, no further support

Genes with the motif in their promoter (2434):
TRNA_522 OMERI01G30700 OMERI04G02740 OMERI06G00180 OMERI08G10770 OMERI01G20450 OMERI01G38270 OMERI05G14130 OMERI07G23700 OMERI04G18440 OMERI06G08450 OMERI01G26360 OMERI02G01760 OMERI03G01840 OMERI01G20420 OMERI02G06710 OMERI09G11410 OMERI01G18820 TRNA_140 OMERI02G21250 OMERI05G23370 OMERI12G11570 OMERI09G07020 OMERI01G12520 OMERI02G20730
OMERI01G09700 OMERI06G23700 OMERI03G19110 TRNA_26 OMERI05G09440 OMERI03G31850 OMERI07G03980 TRNA_270 OMERI05G04440 OMERI04G00440 OMERI07G19070 OMERI03G32860 OMERI08G00230 NCRNA_1277 NCRNA_993 OMERI02G12930 OMERI03G16900 OMERI10G05990 OMERI03G35000 OMERI04G22040 OMERI03G35770 OMERI07G04880 OMERI08G12620 NCRNA_7075 OMERI06G21500
OMERI07G13560 OMERI07G00830 OMERI03G24610 OMERI06G02710 OMERI11G18370 OMERI05G17940 OMERI01G42260 OMERI10G01700 OMERI04G05400 OMERI09G10560 OMERI10G07760 NCRNA_1034 NCRNA_1736 OMERI09G04380 OMERI11G17840 OMERI02G10100 OMERI07G00920 OMERI02G32540 OMERI12G15070 OMERI02G22980 OMERI10G13400 OMERI08G01200 OMERI05G08630 OMERI03G37480 OMERI11G12080
TRNA_35 NCRNA_966 OMERI03G20130 OMERI03G18190 OMERI10G14350 OMERI09G06150 OMERI04G20770 OMERI01G31340 OMERI12G10580 OMERI02G06610 OMERI03G31180 OMERI01G01850 OMERI08G17320 OMERI05G20790 OMERI08G15550 OMERI11G17650 OMERI03G33100 OMERI07G22810 OMERI04G11660 OMERI12G08360 OMERI04G08450 OMERI05G19330 OMERI07G00990 OMERI08G00390 OMERI04G12890
OMERI08G12470 OMERI04G09070 NCRNA_347 OMERI04G10590 OMERI02G35540 OMERI06G26740 NCRNA_486 OMERI11G01800 OMERI02G11550 NCRNA_188 NCRNA_1061 OMERI08G18220 TRNA_341 OMERI03G05580 NCRNA_99 NCRNA_657 OMERI09G07740 OMERI07G20990 OMERI06G23530 OMERI09G05290 OMERI06G03090 OMERI03G32680 OMERI06G07470 OMERI09G12650 OMERI01G02420
OMERI10G13040 OMERI11G00930 OMERI01G38880 NCRNA_221 TRNA_289 OMERI04G05190 OMERI05G18610 OMERI01G05330 OMERI03G25480 OMERI06G22850 OMERI05G18130 OMERI04G13090 OMERI07G06560 OMERI04G14530 OMERI02G09040 OMERI02G16890 TRNA_86 OMERI08G04370 OMERI05G23580 OMERI04G18920 OMERI01G21350 OMERI03G29010 OMERI02G02900 OMERI05G16810 OMERI01G00710
TRNA_419 OMERI03G22270 OMERI02G31850 OMERI03G15010 OMERI01G04100 OMERI11G06010 OMERI03G19650 OMERI04G20140 OMERI07G14310 OMERI07G06280 OMERI07G07170 OMERI02G03520 OMERI06G14160 OMERI09G14040 OMERI06G15810 OMERI06G25610 OMERI07G04760 OMERI03G00440 OMERI01G29560 OMERI08G15240 OMERI02G12140 OMERI06G11960 OMERI05G17720 OMERI01G05310 OMERI08G15600
OMERI11G08230 OMERI01G06900 OMERI03G12910 OMERI07G10870 OMERI12G12190 OMERI04G25350 OMERI02G30140 OMERI06G03200 OMERI01G19320 OMERI11G12090 OMERI04G12330 OMERI12G05340 OMERI02G12050 OMERI12G15000 OMERI03G27750 OMERI02G14190 OMERI01G38390 OMERI03G04660 OMERI09G08390 OMERI01G14540 OMERI05G19790 OMERI08G02730 OMERI03G23820 OMERI03G04420 OMERI06G15300
OMERI05G19170 OMERI12G13590 OMERI08G03230 OMERI01G17670 OMERI11G13990 OMERI11G03030 OMERI01G05170 OMERI04G25630 OMERI10G10050 OMERI12G11610 NCRNA_6902 OMERI12G12600 NCRNA_556 OMERI11G01300 OMERI05G18700 OMERI11G03440 OMERI10G01760 OMERI02G35770 OMERI05G11950 OMERI06G12870 NCRNA_471 OMERI02G30280 OMERI04G02470 OMERI08G02800 OMERI05G04500
NCRNA_1366 OMERI11G02260 OMERI09G03900 OMERI10G06310 OMERI08G06300 OMERI02G32520 OMERI06G06470 OMERI09G10690 OMERI03G05010 OMERI04G00330 OMERI01G11840 OMERI07G00200 OMERI02G20100 NCRNA_7172 OMERI12G12580 OMERI10G03360 NCRNA_885 OMERI03G14240 OMERI02G34400 OMERI03G24660 OMERI02G07540 OMERI03G16270 OMERI03G11430 OMERI10G00230 OMERI07G23330
OMERI03G30370 OMERI11G09380 OMERI04G00840 OMERI07G02990 OMERI03G14600 OMERI05G19050 OMERI07G19880 OMERI03G18630 OMERI03G28570 OMERI05G20400 OMERI02G27100 OMERI10G06140 OMERI05G01970 OMERI11G07330 OMERI05G04370 OMERI04G08810 OMERI03G28460 OMERI11G01780 OMERI03G18180 OMERI11G14000 OMERI03G00120 OMERI03G09730 OMERI12G03610 OMERI07G23840 OMERI03G19200
OMERI01G25190 OMERI01G10310 OMERI07G16010 OMERI09G03740 OMERI03G22830 OMERI01G07120 OMERI08G15520 OMERI12G14910 OMERI06G13900 OMERI10G07180 OMERI04G22900 OMERI05G22340 NCRNA_445 OMERI05G22220 OMERI04G02360 OMERI01G23430 OMERI02G23960 OMERI08G05130 OMERI12G07360 OMERI03G20240 OMERI03G04640 OMERI05G00800 OMERI02G32050 OMERI08G13910 OMERI02G04610
OMERI03G29480 OMERI04G04460 TRNA_258 OMERI06G22010 OMERI07G00660 OMERI04G24720 OMERI04G13720 OMERI05G04350 OMERI10G14490 OMERI07G13190 OMERI02G20620 OMERI01G18010 OMERI03G03000 OMERI07G21160 OMERI10G12510 OMERI06G04110 OMERI12G10740 OMERI04G08840 OMERI02G01890 OMERI02G15830 OMERI12G02520 OMERI08G04280 OMERI03G35830 OMERI07G14620 OMERI07G10850
OMERI03G16240 OMERI05G03520 OMERI11G07990 OMERI08G07350 OMERI02G23610 OMERI06G10800 OMERI06G05820 OMERI02G25830 OMERI12G01840 OMERI04G04360 TRNA_400 OMERI12G10210 OMERI05G01300 OMERI05G01550 OMERI12G04940 OMERI03G30870 OMERI09G10660 OMERI07G00230 TRNA_539 OMERI01G11620 OMERI02G23120 OMERI06G04690 OMERI03G37790 OMERI11G12260 OMERI06G25200
OMERI05G09630 OMERI01G17590 OMERI04G08870 OMERI01G01620 OMERI10G12650 OMERI06G16250 OMERI05G13940 OMERI02G29000 OMERI02G23870 OMERI01G12560 OMERI01G38810 OMERI02G09980 OMERI12G00380 OMERI02G04740 OMERI04G02450 OMERI02G25730 OMERI12G08420 OMERI06G26570 OMERI11G16400 OMERI03G16380 OMERI02G02650 OMERI09G04860 OMERI10G07210 OMERI02G33730 OMERI04G04350
OMERI03G19360 OMERI09G11230 OMERI06G24560 OMERI01G05970 OMERI01G25230 OMERI11G17880 OMERI12G01320 OMERI02G21410 OMERI02G13710 OMERI02G27940 OMERI01G04060 OMERI02G29610 OMERI10G05270 OMERI02G08200 OMERI02G28820 OMERI01G24940 NCRNA_1930 OMERI05G22140 OMERI01G17600 OMERI04G23630 OMERI01G08810 OMERI01G07280 OMERI10G13450 OMERI08G11920 OMERI08G13950
OMERI08G09400 OMERI01G25110 OMERI04G20990 OMERI11G10090 OMERI06G06890 OMERI04G10270 OMERI04G02810 OMERI12G08300 OMERI05G12540 OMERI01G24600 OMERI07G22310 OMERI05G12430 OMERI06G16590 OMERI06G24540 OMERI01G35320 OMERI03G30670 OMERI04G11840 OMERI09G04330 OMERI11G10180 OMERI07G02010 OMERI11G17940 OMERI01G06690 OMERI07G06300 NCRNA_189 OMERI11G12590
TRNA_345 OMERI10G02240 OMERI03G27760 OMERI08G06810 OMERI05G16900 OMERI10G10110 OMERI12G05370 OMERI03G32300 OMERI05G18390 OMERI01G21030 OMERI07G14070 TRNA_130 OMERI04G22370 OMERI08G13650 OMERI01G05930 OMERI03G17520 OMERI02G00610 OMERI11G13000 OMERI01G25440 OMERI08G16510 OMERI02G10880 OMERI10G14230 OMERI08G02840 NCRNA_1883 OMERI11G02160
OMERI07G00320 OMERI02G16590 OMERI01G41080 OMERI06G08490 OMERI01G09380 OMERI01G27880 OMERI07G14550 OMERI01G25750 OMERI06G25290 OMERI08G18610 OMERI11G16480 OMERI03G33820 OMERI12G02810 OMERI07G05350 OMERI02G05480 OMERI03G35310 OMERI09G06230 OMERI11G12380 OMERI06G03280 OMERI08G02430 OMERI07G01660 OMERI03G24260 OMERI01G14970 OMERI06G21710 OMERI06G00130
OMERI07G09670 OMERI10G00950 NCRNA_1146 OMERI07G12410 OMERI05G04900 OMERI06G28080 OMERI05G08090 OMERI11G03270 OMERI07G21730 OMERI03G10510 OMERI06G03340 OMERI07G04650 OMERI10G00930 OMERI12G11960 OMERI06G05070 OMERI03G37770 OMERI09G07490 OMERI02G19760 OMERI10G13910 OMERI05G07640 OMERI12G10670 OMERI07G12460 OMERI03G35160 OMERI05G20180 OMERI03G06520
OMERI03G36290 OMERI05G06060 OMERI03G02280 OMERI01G06840 OMERI02G26720 OMERI09G04810 NCRNA_350 NCRNA_1375 OMERI02G06850 OMERI05G04110 OMERI02G01350 OMERI01G01990 OMERI05G00590 NCRNA_180 OMERI01G19870 OMERI03G31950 NCRNA_1064 OMERI08G01290 OMERI06G17740 OMERI01G35180 OMERI06G15150 TRNA_70 OMERI02G24970 OMERI07G07750 OMERI01G00180
OMERI10G07070 OMERI01G02280 OMERI03G37650 OMERI02G34630 OMERI01G07250 OMERI05G11740 OMERI03G29020 OMERI12G05430 OMERI05G15970 OMERI08G00870 OMERI12G00620 OMERI09G03260 OMERI06G12970 OMERI09G03500 OMERI07G08360 OMERI03G34700 OMERI01G00680 OMERI02G24570 OMERI02G19520 NCRNA_125 OMERI03G19230 OMERI02G01810 OMERI02G02250 OMERI10G07220 NBP35
OMERI11G13770 OMERI12G12830 OMERI02G01980 TRNA_544 OMERI02G18880 OMERI01G23670 OMERI02G08580 OMERI11G08920 OMERI05G19560 OMERI04G02710 OMERI11G06850 OMERI10G02230 OMERI01G41400 OMERI02G07750 NCRNA_276 NCRNA_787 OMERI05G08130 OMERI09G00130 OMERI03G07830 OMERI11G12600 OMERI07G15630 OMERI01G41570 OMERI03G38200 OMERI12G08580 OMERI02G36250
OMERI11G04100 OMERI07G00260 OMERI07G23670 OMERI12G07830 OMERI07G13310 OMERI12G03780 OMERI01G13440 OMERI09G13860 OMERI01G05780 OMERI04G02490 OMERI02G25490 OMERI08G00100 OMERI08G12750 OMERI01G25870 OMERI02G15440 OMERI09G05300 OMERI10G03600 OMERI03G37010 OMERI07G07810 OMERI10G14410 OMERI05G07440 TRNA_137 OMERI08G02640 OMERI01G25990 OMERI01G39410
OMERI04G10870 OMERI10G11810 NCRNA_92 OMERI12G03740 OMERI01G27120 OMERI07G01030 TRNA_344 OMERI01G16740 OMERI03G23870 OMERI01G01640 OMERI01G26160 OMERI04G07060 OMERI09G08740 NCRNA_382 OMERI03G21650 OMERI12G12970 OMERI05G03150 OMERI12G07680 OMERI06G14420 OMERI12G02620 OMERI07G21700 OMERI12G03660 OMERI07G01040 OMERI04G09750 OMERI11G02150
OMERI10G13120 OMERI11G13140 OMERI06G11880 NCRNA_104 OMERI07G22400 OMERI09G14970 OMERI10G02770 OMERI04G00140 OMERI03G36000 OMERI02G18230 OMERI05G23880 OMERI01G20410 OMERI08G16920 OMERI01G20090 OMERI01G11740 OMERI10G06080 OMERI09G07640 OMERI06G07680 OMERI10G06160 OMERI03G16420 OMERI10G12180 OMERI02G01300 OMERI04G19010 OMERI04G25700 OMERI12G14980
OMERI11G04200 OMERI04G00090 OMERI03G20000 OMERI03G34190 OMERI09G13690 OMERI03G24940 OMERI01G40360 OMERI10G06730 OMERI03G05250 NCRNA_2096 OMERI03G34120 OMERI08G04970 OMERI03G12700 OMERI12G06880 OMERI10G02080 TRNA_229 OMERI05G14770 OMERI01G10630 OMERI08G13900 OMERI03G15080 OMERI06G11480 OMERI02G01260 TRNA_382 OMERI02G15680 OMERI07G02760
OMERI12G12110 OMERI03G37180 OMERI08G04940 OMERI11G16440 OMERI05G11660 OMERI01G19440 OMERI11G03370 OMERI03G15270 OMERI08G08290 OMERI08G12800 OMERI04G12000 OMERI07G11330 OMERI06G23850 OMERI06G01920 OMERI08G12870 OMERI04G23980 OMERI04G16010 OMERI05G00440 OMERI03G04350 OMERI03G30500 OMERI02G20770 OMERI02G31880 OMERI10G07710 OMERI02G16600 OMERI05G16090
OMERI01G19130 OMERI07G20700 OMERI01G17030 OMERI07G07140 OMERI01G24850 OMERI08G07060 OMERI01G34980 OMERI07G06700 OMERI03G00870 TRNA_529 OMERI02G03300 OMERI02G00560 OMERI01G27960 OMERI04G22010 OMERI03G24440 OMERI01G11630 OMERI03G32370 OMERI02G18780 OMERI02G34760 OMERI04G08190 NCRNA_1079 OMERI07G16840 OMERI03G02300 OMERI03G29330 OMERI03G16260
OMERI04G06700 OMERI10G04710 OMERI04G16950 OMERI03G30730 OMERI05G05920 OMERI11G16500 OMERI03G35750 OMERI07G15040 OMERI08G03100 OMERI02G10690 OMERI10G01490 OMERI05G03180 OMERI04G03010 OMERI12G01330 OMERI07G14150 OMERI08G11140 OMERI06G06170 OMERI05G02360 OMERI10G05420 OMERI01G20220 OMERI05G14690 OMERI03G36670 OMERI09G01960 OMERI11G01710 OMERI11G13200
OMERI05G14200 OMERI06G04260 OMERI05G00450 OMERI07G03340 OMERI02G27920 OMERI10G12470 OMERI08G18370 OMERI05G21560 OMERI09G10190 OMERI10G10630 OMERI02G07350 OMERI04G20160 NCRNA_352 OMERI11G07420 OMERI06G20530 TRNA_314 OMERI03G19840 OMERI04G25650 OMERI07G15500 NCRNA_280 OMERI12G13340 NCRNA_542 OMERI03G21270 OMERI02G08060 OMERI02G02840
OMERI07G06400 OMERI06G27060 OMERI11G19020 OMERI01G36380 OMERI10G07850 TRNA_67 OMERI01G40320 OMERI11G01140 OMERI07G18770 TRNA_550 OMERI02G35990 OMERI01G29830 OMERI11G03280 OMERI04G11620 OMERI03G28620 OMERI05G17300 OMERI04G26070 OMERI03G17620 OMERI04G16960 OMERI05G23430 OMERI03G16030 OMERI04G04570 OMERI11G02750 OMERI04G03520 OMERI12G11980
OMERI04G12790 OMERI06G16010 OMERI01G22640 OMERI03G02290 OMERI05G05500 OMERI03G13940 OMERI06G07240 OMERI08G07820 OMERI09G12470 OMERI01G33190 OMERI03G31680 OMERI02G02290 OMERI02G19710 OMERI04G21860 NCRNA_1400 OMERI01G27520 OMERI12G09290 OMERI11G03180 OMERI03G34050 OMERI02G24220 OMERI04G18340 OMERI02G36280 NCRNA_7073 OMERI07G17820 OMERI02G28710
OMERI10G03810 OMERI02G11580 OMERI08G08770 OMERI12G13800 OMERI02G07110 OMERI06G04270 OMERI02G32000 OMERI04G02540 OMERI04G26080 OMERI06G24750 OMERI01G22610 OMERI02G11400 OMERI08G13520 OMERI03G13060 OMERI03G08300 TRNA_211 OMERI06G14250 OMERI07G06850 OMERI08G02020 OMERI02G03600 OMERI06G18420 OMERI01G40270 OMERI07G02550 OMERI04G13440 OMERI01G09650
OMERI02G00780 OMERI02G27930 OMERI09G12630 OMERI07G15020 OMERI02G27660 OMERI02G02610 OMERI03G11460 NCRNA_292 OMERI02G18630 OMERI01G34640 OMERI02G35330 OMERI02G00280 OMERI06G12350 OMERI04G06500 NCRNA_186 OMERI05G01620 NCRNA_6823 OMERI01G04770 OMERI05G12310 TRNA_385 OMERI03G02240 OMERI06G00650 OMERI04G14700 OMERI02G18250 OMERI05G01640
OMERI09G13710 OMERI01G20820 OMERI05G13470 OMERI01G06500 OMERI05G22240 OMERI04G16260 OMERI03G33850 OMERI08G12160 OMERI06G16020 OMERI11G16690 OMERI09G06060 OMERI02G35820 OMERI02G23010 OMERI06G27380 OMERI11G00030 OMERI02G12700 OMERI05G18550 OMERI02G11630 OMERI07G14770 OMERI12G12510 OMERI05G21980 OMERI06G04780 NCRNA_498 OMERI08G11780 OMERI03G16160
OMERI05G07860 OMERI03G16470 OMERI03G37300 NCRNA_392 OMERI09G09990 OMERI06G24990 OMERI01G31800 OMERI03G24950 OMERI06G01510 OMERI09G02630 OMERI01G12060 OMERI12G02140 OMERI08G15800 OMERI08G10430 OMERI01G40120 OMERI06G23820 OMERI06G23140 OMERI10G11030 OMERI04G02580 OMERI04G11450 OMERI05G15930 OMERI01G06730 TRNA_49 OMERI03G18540 OMERI03G07080
OMERI03G21490 OMERI01G02910 OMERI11G15140 OMERI03G21050 OMERI06G17430 OMERI05G23970 OMERI05G05420 OMERI10G05450 OMERI11G01110 TRNA_532 OMERI06G23750 OMERI12G06460 OMERI09G03680 OMERI02G18660 OMERI04G12040 OMERI01G25820 OMERI06G27840 OMERI09G11440 OMERI02G09340 NCRNA_515 OMERI08G14400 OMERI03G24410 OMERI11G01430 OMERI06G23740 OMERI01G30750
OMERI01G13470 NCRNA_295 OMERI04G10910 OMERI12G13820 OMERI09G12110 OMERI09G12390 OMERI01G09960 OMERI06G08800 OMERI05G02980 OMERI01G05980 OMERI03G01120 OMERI11G10950 OMERI01G20370 OMERI01G19880 OMERI05G12130 OMERI02G10470 NCRNA_102 OMERI11G17360 OMERI06G12370 TRNA_489 OMERI03G16280 OMERI02G08940 OMERI03G26100 OMERI03G27650 OMERI01G29790
OMERI02G15490 OMERI12G11140 TRNA_352 OMERI01G23750 OMERI07G07740 OMERI12G10430 OMERI07G08740 OMERI03G11570 OMERI01G30280 OMERI05G15310 OMERI03G12790 OMERI04G25420 OMERI06G04430 OMERI09G15030 OMERI08G11960 OMERI01G14460 OMERI08G14380 OMERI06G11040 OMERI05G19290 OMERI08G06380 OMERI04G01620 OMERI11G06960 OMERI03G36420 OMERI12G04690 OMERI06G02350
OMERI06G02180 OMERI01G36750 OMERI06G08700 OMERI02G22720 OMERI09G14580 OMERI07G15010 OMERI11G04880 OMERI11G17820 OMERI06G00010 OMERI06G20220 OMERI05G16380 OMERI05G08730 OMERI09G12500 OMERI01G20690 OMERI11G02010 OMERI07G16710 OMERI06G10070 OMERI06G21260 OMERI06G06140 OMERI12G11710 NCRNA_1087 OMERI01G35780 OMERI01G16390 OMERI02G04880 OMERI11G04130
OMERI03G18930 OMERI03G37400 OMERI12G13550 OMERI09G07630 OMERI09G08280 OMERI02G12300 OMERI01G01740 OMERI06G27630 OMERI03G02590 OMERI11G00770 OMERI11G14550 OMERI03G31240 OMERI08G07570 OMERI03G00230 OMERI07G13110 OMERI01G21370 OMERI08G04290 OMERI08G04840 OMERI02G24330 OMERI01G39970 OMERI03G18770 OMERI07G18520 OMERI05G02630 OMERI04G05200 OMERI12G12210
OMERI03G34080 OMERI09G00960 OMERI05G19260 OMERI08G00200 OMERI04G00590 OMERI03G24060 TRNA_475 OMERI12G11080 OMERI02G35260 OMERI12G04170 OMERI06G22140 OMERI07G12700 OMERI03G31270 OMERI03G09040 OMERI03G00920 OMERI05G22230 OMERI10G09570 OMERI02G04160 OMERI10G10950 TRNA_555 OMERI01G09190 NCRNA_330 OMERI02G24490 OMERI07G12850 OMERI03G06900
OMERI02G00310 OMERI07G20030 OMERI01G13430 OMERI09G11890 OMERI02G07500 OMERI06G18320 OMERI12G14220 TRNA_250 OMERI02G15320 OMERI04G23190 OMERI09G04480 OMERI01G35000 OMERI01G04850 OMERI01G16100 OMERI09G06240 OMERI11G18940 OMERI11G00020 OMERI06G05110 NCRNA_367 OMERI03G08070 OMERI08G05380 OMERI01G31170 OMERI07G02460 OMERI01G18650 OMERI03G18740
OMERI01G32080 OMERI08G05420 OMERI05G03450 OMERI01G11160 OMERI06G22440 OMERI11G15360 NCRNA_409 OMERI04G08800 OMERI09G02950 OMERI05G18780 OMERI03G11810 OMERI08G10850 OMERI01G13370 OMERI12G02710 OMERI01G05360 OMERI01G09780 OMERI01G05570 OMERI11G08630 OMERI01G01590 OMERI07G17620 NCRNA_287 OMERI06G26400 OMERI12G12040 OMERI01G32040 OMERI07G16790
OMERI11G07940 OMERI06G11600 OMERI09G09460 OMERI01G29370 OMERI01G01130 TRNA_135 OMERI03G03170 OMERI05G21250 OMERI02G23660 OMERI07G23680 OMERI05G16200 OMERI02G06410 OMERI03G27550 OMERI05G12150 OMERI06G11610 NCRNA_16 OMERI03G21840 OMERI05G05720 OMERI01G37260 NCRNA_98 OMERI01G18970 OMERI05G00670 OMERI08G06690 OMERI04G19540 OMERI01G23510
NCRNA_6848 OMERI10G00460 OMERI02G12460 OMERI03G09650 OMERI01G19030 OMERI06G25700 OMERI01G38260 OMERI05G01860 OMERI07G21650 OMERI08G03660 OMERI05G06600 OMERI11G01120 OMERI01G12860 OMERI10G11620 OMERI01G09140 OMERI02G34550 OMERI09G14260 OMERI10G09430 OMERI04G10430 NCRNA_380 OMERI05G01530 OMERI06G22210 TRNA_401 OMERI01G24010 OMERI11G19340
OMERI03G34370 OMERI11G03110 OMERI05G09520 OMERI12G03360 OMERI02G08640 NCRNA_191 OMERI02G27760 OMERI07G18740 OMERI01G33720 OMERI01G32370 OMERI01G27250 OMERI04G16860 OMERI03G24420 OMERI02G00690 OMERI05G06540 OMERI02G21540 OMERI06G11980 OMERI02G34680 OMERI11G10570 OMERI02G17740 OMERI12G14110 OMERI08G02970 OMERI05G01800 OMERI01G37000 OMERI06G12460
OMERI11G15500 OMERI02G02960 OMERI11G07750 OMERI07G22910 OMERI12G09810 OMERI04G21470 OMERI01G23120 NCRNA_825 TRNA_437 OMERI04G15830 TRNA_209 OMERI11G12060 OMERI06G20380 OMERI04G08730 OMERI03G25970 OMERI08G18680 NCRNA_38 OMERI04G10650 OMERI08G14240 OMERI10G02940 OMERI02G19300 OMERI07G10200 NCRNA_644 OMERI08G15040 OMERI08G13250

Regulon: OMERI01G36400 targets
